Organism: Ananas comosus
Source: MapMan bin assignment (PLAZA 5.0)

Genes assigned to this bin (3):
- Aco023403
- LOC109709808 (RNA-binding protein 1-like)
- Aco009430

MapMan bin: RNA processing > pre-mRNA splicing > spliceosome-associated non-snRNP factor activities > splicing factor (NSR)
Identifier: 16.2.6.6
Parent bin: RNA processing > pre-mRNA splicing > spliceosome-associated non-snRNP factor activities
